One subsystem of 1389922.10 (emmamglass/ProbioticsAndWomensHealth), a genome-scale metabolic model of Achromobacter mucicolens: 22 reactions and 38 genes.
The model file names no subsystems; reactions are grouped by the subsystem or pathway that their identifiers have in BiGG, VMH, KEGG or MetaCyc, so a group may be only a fragment of its pathway.
Identifiers like asw:CVS48_03935 are KEGG genes, often of other species, which seem to stand in for this genome's matching genes.

1. Gentisate:oxygen 1,2-oxidoreductase (decyclizing), EC 1.13.11.4
   Gentisate + O2 -> Maleylpyruvate + H+  (cytosol)
   Genes: asw:CVS48_03935 or axy:AXYL_05891

2. 3-Maleylpyruvate cis-trans-isomerase, EC 5.2.1.2, 5.2.1.4
   Maleylpyruvate <-> 3-Fumarylpyruvate  (cytosol)
   Genes: axy:AXYL_01779

3. 3-Fumarylpyruvate Fumarylhydrolase, EC 3.7.1.-, 3.7.1.20, 3.7.1.5
   3-Fumarylpyruvate + H2O -> Pyruvate + H+ + Fumarate  (cytosol)
   Genes: anm:GFC28_3625 or pna:Pnap_0842 or bstl:BBJ41_22450 or ais:BUW96_28540 or axy:AXYL_01895 or gjf:M493_07445

4. rxn01203, EC 4.1.2.-
   4-Oxobutanoate + Pyruvate <-> 2,4-Dihydroxyhept-2-enedioate  (cytosol)
   Genes: bhz:ACR54_00808 or cti:RALTA_B1087 or asw:CVS48_21125 or achb:DVB37_16890

5. rxn02883, EC 4.2.1.-
   2-Oxohept-3-enedioate + H2O <-> 2,4-Dihydroxyhept-2-enedioate  (cytosol)
   Genes: achb:DVB37_11180 or bpt:Bpet2634

6. 2,4-dihydroxyhept-2-enedioate hydro-lyase, EC 4.2.1.-
   2-Hydroxyhepta-2,4-dienedioate + H2O <-> 2,4-Dihydroxyhept-2-enedioate  (cytosol)
   Genes: achb:DVB37_11180 or bpt:Bpet2634

7. Homogentisate 1,2-dioxygenase, EC 1.13.11.5
   Homogentisate + O2 -> 4-Maleylacetoacetate + H+  (cytosol)
   Genes: ais:BUW96_16690

8. Maleylacetoacetate Isomerase, Nucleus, EC 5.2.1.2
   4-Maleylacetoacetate <-> Fumarylacetoacetate  (cytosol)
   Genes: axy:AXYL_05893

9. 4-Fumarylacetoacetate fumarylhydrola, EC 3.7.1.2
   H2O + Fumarylacetoacetate -> H+ + Fumarate + Acetoacetate  (cytosol)
   Genes: ais:BUW96_16695

10. 3-Hydroxyphenylacetate,NADH:oxygen oxidoreductase (3-hydroxylating), EC 1.14.13.3, 1.14.14.9
   3-Hydroxyphenylacetate + NADH + O2 + H+ -> Homoprotocatechuate + H2O + NAD  (cytosol)
   Genes: roa:Pd630_LPD00219

11. 4-hydroxyphenylacetate,NADH:oxygen oxidoreductase (3-hydroxylating), EC 1.14.13.3, 1.14.14.9
   4-Hydroxyphenylacetate + NADH + O2 + H+ -> Homoprotocatechuate + H2O + NAD  (cytosol)
   Genes: roa:Pd630_LPD00219

12. 3,4-Dihydroxy-L-Phenylalanine:Oxygen 4,5-Oxidoreductase (Recyclizing), EC 1.13.11.-, 1.13.11.29
   L-Dopa + O2 -> 4-(L-Alanin-3-yl)-2-hydroxy-cis,cis-muconate 6-semialdehyde + H+  (cytosol)
   Genes: ais:BUW96_11400

13. 5-Oxopent-3-ene-1,2,5-tricarboxylate carboxy-lyase, EC 4.1.1.68
   5-Carboxy-2-oxohept-3-enedioate + H+ -> CO2 + 2-Hydroxyhepta-2,4-dienedioate  (cytosol)
   Genes: sesp:BN6_34230

14. rxn02885, EC 5.3.2.M1, 5.3.3.-
   2-Oxohept-3-enedioate <-> 2-Hydroxyhepta-2,4-dienedioate  (cytosol)
   Genes: sesp:BN6_34230

15. Adrenaline Oxidase, EC 1.4.3.4
   L-Adrenaline + H2O + O2 -> H2O2 + Methanamine + 3,4-Dihydroxymandelaldehyde  (cytosol)
   Genes: exm:U719_08310

16. 3,4-Dihydroxyphenylglycolaldehyde Reductase, EC 1.1.1.1
   3,4-Dihydroxymandelaldehyde + NADH + H+ <-> 3,4-Dihydroxyphenylethyleneglycol + NAD  (cytosol)
   Genes: achr:C2U31_20215 or cac:CA_C3375 or put:PT7_1590 or axo:NH44784_019071 or achb:DVB37_13060 or thl:TEH_10190 or lil:LA_0325 or rpa:RPA2018 or nen:NCHU2750_03280 or axy:AXYL_05019 or reh:H16_B1699 or adn:Alide_3464 or bgl:bglu_2g14850 or smd:Smed_2128 or sli:Slin_4200 or nzo:SAMEA4504057_0298

17. Normetanephrine Oxidase, EC 1.4.3.4
   L-Normetanephrine + H2O + O2 -> 3-Methoxy-4-hydroxyphenylglycolaldehyde + NH3 + H2O2  (cytosol)
   Genes: exm:U719_08310

18. 4-(2-Aminoethyl)-1,2-benzenediol:oxygen, EC 1.4.3.21, 1.4.3.4, 1.4.3.6
   Dopamine + H2O + O2 -> Protocatechuatealdehyde + NH3 + H2O2  (cytosol)
   Genes: exm:U719_08310

19. Tyramine:oxygen oxidoreductase(deaminating)(flavin-containing), EC 1.4.3.21, 1.4.3.4, 1.4.3.6
   Tyramine + H2O + O2 -> 4-Hydroxyphenylacetaldehyde + NH3 + H2O2  (cytosol)
   Genes: exm:U719_08310

20. Metanephrine Oxidase, EC 1.4.3.4
   L-Metanephrine + H2O + O2 -> H2O2 + Methanamine + 3-Methoxy-4-hydroxyphenylglycolaldehyde  (cytosol)
   Genes: exm:U719_08310

21. 3-Methoxytyramine:Oxygen Oxidoreductase (Deaminating) (Copper-Containing), EC 1.4.3.4
   3-Methoxytyramine + H2O + O2 -> 3-Methoxy-4-hydroxyphenylacetaldehyde + NH3 + H2O2  (cytosol)
   Genes: exm:U719_08310

22. Noradrenaline Oxidase, EC 1.4.3.4
   Arterenol + H2O + O2 -> NH3 + H2O2 + 3,4-Dihydroxymandelaldehyde  (cytosol)
   Genes: exm:U719_08310

Subsystem: Tyrosine metabolism